Tetrahydrofolate interconversion in Anaerobacillus alkalilacustris

Class: One-carbon metabolism. Proteins placed by automatic annotation (unreviewed entries).

Member: glycine hydroxymethyltransferase (EC 2.1.2.1). Genes: glyA (BKP37_15015, A0A1S2LI39)
  (6R)-5,10-methylene-5,6,7,8-tetrahydrofolate + glycine + H2O = (6S)-5,6,7,8-tetrahydrofolate + L-serine [RHEA:15481]
Member: formate--tetrahydrofolate ligase (EC 6.3.4.3). Genes: fhs (BKP37_07685, A0A1S2LQR4)
  (6S)-5,6,7,8-tetrahydrofolate + formate + ATP = (6R)-10-formyltetrahydrofolate + ADP + phosphate [RHEA:20221]
Member: methenyltetrahydrofolate cyclohydrolase (EC 3.5.4.9); methylenetetrahydrofolate dehydrogenase (NADP(+)) (EC 1.5.1.5). Genes: folD (BKP37_04240, A0A1S2LYU0)
  (6R)-5,10-methenyltetrahydrofolate + H2O = (6R)-10-formyltetrahydrofolate + H(+) [RHEA:23700]
  (6R)-5,10-methylene-5,6,7,8-tetrahydrofolate + NADP(+) = (6R)-5,10-methenyltetrahydrofolate + NADPH [RHEA:22812]
Other members. Genes: BKP37_07625 (A0A1S2LT37)
